Solute transport > channels
Physcomitrium patens, MapMan bin assignment (PLAZA 5.0)

Identifier: 24.3
Parent bin: Solute transport
Child terms with annotated genes: Solute transport > channels > MIP family (22); Solute transport > channels > anion channel (SLAC) (4); Solute transport > channels > anion channel (QUAC/ALMT) (5); Solute transport > channels > copper cation channel (COPT) (2); Solute transport > channels > magnesium cation transporter (MMgT) (2); Solute transport > channels > calcium-dependent anion channel (Ca-ClC) (1); Solute transport > channels > MCU calcium uniporter complex (5); Solute transport > channels > fluoride anion export channel (FEX) (2); Solute transport > channels > mechanosensitive ion channel (Piezo) (2); Solute transport > channels > VIC superfamily (28); Solute transport > channels > CorA family (17); Solute transport > channels > AMT family (18); Solute transport > channels > mechanosensitive ion channel (MSL) (16); Solute transport > channels > mechanosensitive cation channel (MCA) (3); Solute transport > channels > calcium-permeable channel (OSCA) (16); Solute transport > channels > chloride anion channel (VCCN) (11); Solute transport > channels > ligand-gated cation channel (GLR) (2)

Solute transport > channels > MIP family (22):
- LOC112274138 (aquaporin SIP1-1)
- LOC112281367 (aquaporin PIP1-1)
- LOC112290608 (aquaporin NIP1-1)
- LOC112281051 (aquaporin NIP1-1)
- LOC112287291 (uncharacterized LOC112287291)
- LOC112275855 (aquaporin TIP1-3)
- LOC112280334 (aquaporin PIP2-1)
- LOC112274131 (aquaporin NIP1-1)
- LOC112285321 (aquaporin PIP2-1)
- LOC112276819 (aquaporin TIP1-3)
- LOC112285486 (aquaporin TIP1-3)
- LOC112292167 (putative aquaporin NIP5-1)
- Pp3c12_22590
- LOC112281798 (aquaporin PIP2-1)
- LOC112279313 (aquaporin PIP1-2)
- Pp3c18_2300
- LOC112289390 (aquaporin NIP1-1)
- LOC112289005 (aquaporin TIP1-2)
- LOC112273051 (aquaporin TIP1-2)
- Pp3c12_22530
- LOC112290289 (aquaporin PIP1-2)
- LOC112295653 (aquaporin SIP1-1)

Solute transport > channels > anion channel (SLAC) (4):
- LOC112286354 (guard cell S-type anion channel SLAC1)
- LOC112291792 (S-type anion channel SLAH2)
- LOC112276997 (guard cell S-type anion channel SLAC1)
- LOC112291019 (guard cell S-type anion channel SLAC1)

Solute transport > channels > anion channel (QUAC/ALMT) (5):
LOC112282746, LOC112284027, LOC112284786, LOC112290525, LOC112294498

Solute transport > channels > copper cation channel (COPT) (2):
- LOC112278288 (copper transporter 5.1)
- LOC112284821 (copper transporter 5)

Solute transport > channels > magnesium cation transporter (MMgT) (2):
- LOC112282912 (membrane magnesium transporter)
- LOC112283979 (membrane magnesium transporter)

Solute transport > channels > calcium-dependent anion channel (Ca-ClC) (1):
Pp3c7_22640

Solute transport > channels > MCU calcium uniporter complex (5):
- LOC112293237 (calcium uptake protein, mitochondrial)
- LOC112293258 (calcium uniporter protein 1, mitochondrial)
- LOC112287268 (calcium uptake protein, mitochondrial)
- LOC112282034 (calcium uniporter protein 1, mitochondrial)
- LOC112277305 (calcium uniporter protein 1, mitochondrial)

Solute transport > channels > fluoride anion export channel (FEX) (2):
LOC112283520, Pp3c27_680

Solute transport > channels > mechanosensitive ion channel (Piezo) (2):
LOC112279460, LOC112287138

Solute transport > channels > VIC superfamily (28):
LOC112273118, LOC112273488, LOC112273850, LOC112274683, LOC112276499, LOC112276910, LOC112278892, LOC112279983, LOC112280015, LOC112282511, LOC112284387, LOC112284715, LOC112285814, LOC112286432, LOC112287342, LOC112290206, LOC112290988, LOC112292695, LOC112292779, LOC112292831, LOC112294526, LOC112294807, LOC112295074, LOC112295292, LOC112295589,
LOC112295710, Pp3c15_7250, PpTPC1

Solute transport > channels > CorA family (17):
LOC112277060 LOC112277487 LOC112277847 LOC112279128 LOC112279796 LOC112280652 LOC112281135 LOC112282606 LOC112285925 LOC112286214 LOC112286714 LOC112286780 LOC112288521 LOC112289715 LOC112291983 LOC112292541 Pp3c4_8504

Solute transport > channels > AMT family (18):
LOC112274235, LOC112274561, LOC112274754, LOC112277267, LOC112282136, LOC112287994, LOC112293069, LOC112293740, LOC112293833, LOC112294980, LOC112295466, LOC112295629, Pp3c12_11680, Pp3c14_13820, Pp3c19_2270, Pp3c6_17000, Pp3s397_10, Pp3s397_40

Solute transport > channels > mechanosensitive ion channel (MSL) (16):
LOC112274789 LOC112277913 LOC112278306 LOC112279914 LOC112283151 LOC112284424 LOC112286223 LOC112286494 LOC112287456 LOC112287924 LOC112288572 LOC112288830 LOC112291655 LOC112292861 Pp3c13_20730 Pp3c14_810

Solute transport > channels > mechanosensitive cation channel (MCA) (3):
- LOC112285500 (protein MID1-COMPLEMENTING ACTIVITY 1)
- LOC112289273 (protein MID1-COMPLEMENTING ACTIVITY 1)
- LOC112289692 (protein MID1-COMPLEMENTING ACTIVITY 1)

Solute transport > channels > calcium-permeable channel (OSCA) (16):
- LOC112279031 (hyperosmolality-gated Ca2+ permeable channel 3.1)
- LOC112280045 (CSC1-like protein ERD4)
- LOC112282674 (hyperosmolality-gated Ca2+ permeable channel 1.5)
- LOC112284026 (CSC1-like protein ERD4)
- LOC112285139 (hyperosmolality-gated Ca2+ permeable channel 3.1)
- LOC112286841 (CSC1-like protein ERD4)
- LOC112287017 (hyperosmolality-gated Ca2+ permeable channel 2.3)
- LOC112287535 (hyperosmolality-gated Ca2+ permeable channel 1.5)
- LOC112288717 (hyperosmolality-gated Ca2+ permeable channel 3.1)
- LOC112289665 (CSC1-like protein ERD4)
- LOC112292968 (CSC1-like protein ERD4)
- LOC112293351 (hyperosmolality-gated Ca2+ permeable channel 1.5)
- LOC112293655 (hyperosmolality-gated Ca2+ permeable channel 1.3)
- Pp3c17_22430
- Pp3c4_15650
- Pp3c8_3900

Solute transport > channels > chloride anion channel (VCCN) (11):
- LOC112279859 (voltage-dependent chloride channel 1, chloroplastic)
- LOC112280261 (voltage-dependent chloride channel 1, chloroplastic)
- LOC112280646 (voltage-dependent chloride channel 1, chloroplastic)
- LOC112281362 (voltage-dependent chloride channel 1, chloroplastic)
- LOC112283714 (voltage-dependent chloride channel 2, chloroplastic)
- LOC112283752 (voltage-dependent chloride channel 2, chloroplastic)
- Pp3c11_6680
- Pp3c11_9440
- Pp3c14_6660
- Pp3c1_34600
- Pp3c2_13700

Solute transport > channels > ligand-gated cation channel (GLR) (2):
LOC112289643 Pp3c15_25650
